A KEGG organism pathway
Organism: Thermogladius calderae (Prokaryotes > Archaea > Thermoproteota > Thermogladius)
Derived from the reference map by orthology, which does not show that the pathway is active here.

## Interactions and regulation (reference wiring, genes placed by orthology)
Key: -> activation, -| inhibition, => induced expression, =| repressed expression, --- binding, -+- dissociation, ..> indirect effect, -/- lost interaction, ... state change.
Orthophosphate is linked to the complex of TCELL_0874 [pstB] + TCELL_0875 [pstA] + TCELL_0876 [pstC] + TCELL_0877 [pstS] (relation type not given)
Tungstate is linked to the complex of TCELL_0833 [tupC] + TCELL_0832 [tupB] + TCELL_0831 [tupA] (relation type not given)
Fe3+ is linked to the complex of TCELL_0908 [afuC] + TCELL_0907 [afuB] + TCELL_0906 [afuA] (relation type not given)
Molybdate is linked to the complex of TCELL_0141 [modC] + TCELL_0142 [modB] + TCELL_0143 [modA] (relation type not given)
Lipoprotein is linked to TCELL_0446 [lolD] (relation type not given)
Maltose/Maltodextrin is linked to TCELL_0203 [msmX] (relation type not given)
Galactose oligosaccharide/Cyclomaltodextrin/Maltodextrin is linked to the complex of TCELL_0203 [msmX] + TCELL_0202 [ganQ] + TCELL_0201 [ganP] + TCELL_0200 [cycB] (relation type not given)
L-Valine/L-Leucine/L-Isoleucine is linked to the complex of TCELL_1081 [livF]/TCELL_0808 [livF] + TCELL_0809 [livG]/TCELL_1082 [livG] + TCELL_1083 [livM]/TCELL_0810 [livM] + TCELL_1084 [livH]/TCELL_0811 [livH] + TCELL_0812 [livK]/TCELL_1085 [livK] (relation type not given)
Melibiose/Raffinose/Isomaltotriose is linked to TCELL_0203 [msmX] (relation type not given)
Mannitol/D-Sorbitol is linked to TCELL_0203 [msmX] (relation type not given)
Sucrose/Maltose/alpha,alpha-Trehalose is linked to TCELL_0203 [msmX] (relation type not given)
Cellobiose is linked to TCELL_0203 [msmX] (relation type not given)
alpha-1,5-L-Arabinobiose/alpha-1,5-L-Arabinotriose/alpha-1,5-L-Arabinotetraose is linked to TCELL_0203 [msmX] (relation type not given)
Chitobiose is linked to TCELL_0203 [msmX] (relation type not given)
D-Glucose/D-Mannose is linked to TCELL_0203 [msmX] (relation type not given)
Adenosine/Inosine/Uridine is linked to the complex of TCELL_1178 [bmpA]/TCELL_0772 [bmpA]/TCELL_0883 [bmpA] + TCELL_0886 [nupC]/TCELL_0769 [nupC]/TCELL_1175 [nupC] + TCELL_1177 [nupA]/TCELL_0884 [nupA]/TCELL_0771 [nupA] + TCELL_1176 [nupB]/TCELL_0885 [nupB]/TCELL_0770 [nupB] (relation type not given)
AI-2/D-Ribose/D-Xylose is linked to the complex of TCELL_1004 [rbsA] + TCELL_1005 [rbsC] + TCELL_1006 [rbsB] (relation type not given)
Cobalt ion is linked to the complex of TCELL_0789 [cbiQ] + TCELL_0787 [cbiM] + TCELL_0788 [cbiN] (relation type not given)
Nickel is linked to the complex of TCELL_0789 [cbiQ] + TCELL_0787 [cbiM] (relation type not given)
Biotin is linked to TCELL_1007 [bioY] (relation type not given)
Biotin is linked to the complex of TCELL_1170 [ecfT]/TCELL_0945 [ecfT] + TCELL_1169 [ecfA1] + TCELL_1007 [bioY] + TCELL_1168 [ecfA2]/TCELL_0645 [ecfA2] (relation type not given)

## Genes
TCELL_0831: ABC-type tungstate transport system, permease component, TupB [K05772]
TCELL_0832: ABC-type tungstate transport system, periplasmic component, TupA [K05773]
TCELL_0833: putative ABC transporter [K06857; EC 7.3.2.6]
TCELL_0143: ABC-type molybdate transport system, periplasmic component, ModA [K02020]
TCELL_0142: ABC-type molybdate transport system, permease component, ModB [K02018]
TCELL_0141: ABC transporter related protein [K02017; EC 7.3.2.5]
TCELL_0906: extracellular solute-binding protein, family 1 [K02012]
TCELL_0907: binding-protein-dependent transport systems inner membrane component [K02011]
TCELL_0908: ABC transporter related protein [K02010; EC 7.2.2.7]
TCELL_0203: carbohydrate ABC transporter ATP-binding protein [K10112; EC 7.5.2.-]
TCELL_0200: cyclomaltodextrin binding protein [K15770]
TCELL_0201: maltodextrin transport system permease protein [K15771]
TCELL_0202: binding-protein-dependent transport systems inner membrane component [K15772]
TCELL_1178: putative ABC transporter [K07335]
TCELL_0772: basic membrane lipoprotein [K07335]
TCELL_0883: basic membrane lipoprotein [K07335]
TCELL_1176: putative ABC transporter [K23535]
TCELL_0885: inner-membrane translocator [K23535]
TCELL_0770: inner-membrane translocator [K23535]
TCELL_0886: inner-membrane translocator [K23536]
TCELL_0769: inner-membrane translocator [K23536]
TCELL_1175: putative ABC transporter [K23536]
TCELL_1177: putative ABC transporter [K23537]
TCELL_0884: ABC transporter related protein [K23537]
TCELL_0771: ABC transporter related protein [K23537]
TCELL_1006: ABC-type sugar transport system, periplasmic component [K10439]
TCELL_1005: ABC-type sugar transport system, permease component [K10440]
TCELL_1004: ABC-type sugar transport system, ATPase component [K10441; EC 7.5.2.7]
TCELL_1002: RbsD or FucU transport [K06726; EC 5.4.99.62]
TCELL_0877: phosphate ABC transporter, periplasmic phosphate-binding protein [K02040]
TCELL_0876: phosphate ABC transporter, permease protein [K02037]
TCELL_0875: phosphate ABC transporter, permease protein [K02038]
TCELL_0874: ABC transporter related protein [K02036; EC 7.3.2.1]
TCELL_0812: Extracellular ligand-binding receptor [K01999]
TCELL_1085: branched-chain amino acid ABC transporter, branched-chain amino acid-binding protein precursor [K01999]
TCELL_1084: branched-chain amino acid ABC transporter, permease protein [K01997]
TCELL_0811: inner-membrane translocator [K01997]
TCELL_1083: inner-membrane translocator [K01998]
TCELL_0810: inner-membrane translocator [K01998]
TCELL_0809: ABC transporter related protein [K01995]
TCELL_1082: branched-chain amino acid ABC transporter, ATP binding protein [K01995]
TCELL_1081: ABC transporter related protein [K01996]
TCELL_0808: ABC transporter related protein [K01996]
TCELL_0788: cobalamin biosynthesis protein [K02009]
TCELL_0787: cobalamin (vitamin B12) biosynthesis CbiM protein [K02007]
TCELL_0789: hypothetical protein [K02008]
TCELL_1007: BioY protein [K03523]
TCELL_1170: cobalt transport protein [K16785]
TCELL_0945: cobalt transport protein [K16785]
TCELL_1169: ABC transporter related protein [K16786; EC 7.-.-.-]
TCELL_1168: ABC transporter related protein [K16787; EC 7.-.-.-]
TCELL_0645: ABC transporter related protein [K16787; EC 7.-.-.-]
TCELL_0446: lipoprotein releasing system ATP-binding protein LolD [K09810; EC 7.6.2.-]

The pathway described above: ABC transporters - Thermogladius calderae
KEGG pathway thg02010
Class: Environmental Information Processing > Membrane transport
